Fructose and mannose metabolism - Anaerococcus obesiensis
KEGG pathway aob00051
Organism: Anaerococcus obesiensis (Prokaryotes > Bacteria > other Bacillota > Anaerococcus)
Genes are placed on KEGG's reference pathway by orthology. The organism may not use every step.
Class: Metabolism > Carbohydrate metabolism

Reactions
- D-Fructose 6-phosphate <=> D-Mannose 6-phosphate. D-Mannose 6-phosphate <=> D-Fructose 6-phosphate (R00772, EC 5.3.1.8). Catalysed by mannose-6-phosphate isomerase: I6H46_03435.
- D-Fructose 6-phosphate => D-Fructose 1,6-bisphosphate. ATP + D-Fructose 6-phosphate <=> ADP + D-Fructose 1,6-bisphosphate (R00756, EC 2.7.1.11). Catalysed by 6-phosphofructokinase 1: pfkA (I6H46_07005); ATP-dependent phosphofructokinase / diphosphate-dependent phosphofructokinase: I6H46_04855.
- D-Fructose 1,6-bisphosphate => D-Fructose 6-phosphate. D-Fructose 1,6-bisphosphate + H2O <=> D-Fructose 6-phosphate + Orthophosphate (R00762, EC 3.1.3.11). Catalysed by fructose-1,6-bisphosphatase II: glpX (I6H46_02695); fructose-1,6-bisphosphatase III: I6H46_04910.
- D-Fructose 6-phosphate <=> D-Fructose 1,6-bisphosphate. Diphosphate + D-Fructose 6-phosphate <=> Orthophosphate + D-Fructose 1,6-bisphosphate (R00764, EC 2.7.1.90). Catalysed by ATP-dependent phosphofructokinase / diphosphate-dependent phosphofructokinase: I6H46_04855.
- D-Fructose 1,6-bisphosphate <=> D-Glyceraldehyde 3-phosphate. D-Fructose 1,6-bisphosphate <=> Glycerone phosphate + D-Glyceraldehyde 3-phosphate (R01068, EC 4.1.2.13). Catalysed by fructose-bisphosphate aldolase, class II: I6H46_05295, fba (I6H46_09260).
- D-Glyceraldehyde 3-phosphate <=> Glycerone phosphate (R01015, EC 5.3.1.1). Catalysed by triosephosphate isomerase (TIM): I6H46_08480.
- D-Fructose 1-phosphate <=> Glycerone phosphate + D-Glyceraldehyde (R02568, EC 4.1.2.13). Catalysed by fructose-bisphosphate aldolase, class II: I6H46_05295, fba.
- D-Fructose 1-phosphate => D-Fructose 1,6-bisphosphate. ATP + D-Fructose 1-phosphate <=> ADP + D-Fructose 1,6-bisphosphate (R13203, EC 2.7.1.56). Catalysed by 1-phosphofructokinase: I6H46_01165, pfkB (I6H46_08900).
- D-Mannose => D-Mannose 6-phosphate. Protein N(pi)-phospho-L-histidine + D-Mannose <=> Protein histidine + D-Mannose 6-phosphate (R02630, EC 2.7.1.191). Catalysed by mannose PTS system EIIA component: I6H46_03325; mannose PTS system EIIAB component: manX (I6H46_03820); mannose PTS system EIIC component: I6H46_03825; mannose PTS system EIID component: I6H46_03830.
- L-Fuculose 1-phosphate => (S)-Lactaldehyde + Glycerone phosphate. L-Fuculose 1-phosphate <=> Glycerone phosphate + (S)-Lactaldehyde (R02262, EC 4.1.2.17). Catalysed by L-fuculose-phosphate aldolase: I6H46_02595.
- D-Allose 6-phosphate <=> D-Allulose 6-phosphate (R09030, EC 5.3.1.6). Catalysed by ribose 5-phosphate isomerase B: rpiB (I6H46_08305).
- Mannitol => D-Mannitol 1-phosphate. Protein N(pi)-phospho-L-histidine + Mannitol <=> Protein histidine + D-Mannitol 1-phosphate (R02704, EC 2.7.1.197). Catalysed by mannitol PTS system EIIA component: I6H46_05275, I6H46_05280.
